Thiamine diphosphate biosynthesis in Kitasatospora cineracea

Class: Cofactor biosynthesis. Proteins placed by automatic annotation (unreviewed entries).

Sub-pathway: 4-amino-2-methyl-5-diphosphomethylpyrimidine from 5-amino-1-(5-phospho-D-ribosyl)imidazole
Step 2 of 3: hydroxymethylpyrimidine kinase (EC 2.7.1.49); phosphooxymethylpyrimidine kinase (EC 2.7.4.7). Genes: EDD38_0736 (A0A3N4RVR7)
  4-amino-5-hydroxymethyl-2-methylpyrimidine + ATP = 4-amino-2-methyl-5-(phosphooxymethyl)pyrimidine + ADP + H(+) [RHEA:23096]
  4-amino-2-methyl-5-(phosphooxymethyl)pyrimidine + ATP = 4-amino-2-methyl-5-(diphosphooxymethyl)pyrimidine + ADP [RHEA:19893]

Sub-pathway: thiamine phosphate from 4-amino-2-methyl-5-diphosphomethylpyrimidine and 4-methyl-5-(2-phosphoethyl)-thiazole
Step 1 of 1: thiamine phosphate synthase (EC 2.5.1.3). Genes: thiE (EDD38_3570, A0A3N4RPE3)
  4-methyl-5-(2-phosphooxyethyl)-thiazole + 4-amino-2-methyl-5-(diphosphooxymethyl)pyrimidine + H(+) = thiamine phosphate + diphosphate [RHEA:22328]
  2-[(2R,5Z)-2-carboxy-4-methylthiazol-5(2H)-ylidene]ethyl phosphate + 4-amino-2-methyl-5-(diphosphooxymethyl)pyrimidine + 2 H(+) = thiamine phosphate + CO2 + diphosphate [RHEA:47844]
  2-(2-carboxy-4-methylthiazol-5-yl)ethyl phosphate + 4-amino-2-methyl-5-(diphosphooxymethyl)pyrimidine + 2 H(+) = thiamine phosphate + CO2 + diphosphate [RHEA:47848]

Sub-pathway: thiamine diphosphate from thiamine phosphate
Step 1 of 1: thiamine-phosphate kinase (EC 2.7.4.16). Genes: thiL (EDD38_0738, A0A3N4RMX4)
  thiamine phosphate + ATP = thiamine diphosphate + ADP [RHEA:15913]

Not placed at a step:
Member: glycine oxidase (EC 1.4.3.19). Genes: EDD38_3567 (A0A3N4S994)
  glycine + O2 + H2O = glyoxylate + H2O2 + NH4(+) [RHEA:11532]
Member: phosphomethylpyrimidine synthase (EC 4.1.99.17). Genes: thiC (EDD38_1802, A0A3N4RJF0)
  5-amino-1-(5-phospho-beta-D-ribosyl)imidazole + S-adenosyl-L-methionine = 4-amino-2-methyl-5-(phosphooxymethyl)pyrimidine + CO + 5'-deoxyadenosine + formate + L-methionine + 3 H(+) [RHEA:24840]
Member: thiazole synthase (EC 2.8.1.10). Genes: thiG (EDD38_3565, A0A3N4RP80)
  [ThiS sulfur-carrier protein]-C-terminal-Gly-aminoethanethioate + 2-iminoacetate + 1-deoxy-D-xylulose 5-phosphate = [ThiS sulfur-carrier protein]-C-terminal Gly-Gly + 2-[(2R,5Z)-2-carboxy-4-methylthiazol-5(2H)-ylidene]ethyl phosphate + 2 H2O + H(+) [RHEA:26297]
Member: aminopyrimidine aminohydrolase (EC 3.5.99.2). Genes: EDD38_1811 (A0A3N4RRK1)
  4-amino-5-aminomethyl-2-methylpyrimidine + H2O = 4-amino-5-hydroxymethyl-2-methylpyrimidine + NH4(+) [RHEA:31799]
  thiamine + H2O = 5-(2-hydroxyethyl)-4-methylthiazole + 4-amino-5-hydroxymethyl-2-methylpyrimidine + H(+) [RHEA:17509]
